ecModel_batch_curated (Yeast-Species-GEMs, ec_Kluyveromyces_marxianus_GEM): Exchange and demand reactions
Organism: Kluyveromyces marxianus
487 reactions.

Boundary reactions, extracellular, leaves the system: (1->3)-beta-D-glucan; (R)-carnitine; (R)-lactate; (R)-mevalonate; (R)-pantothenate; (R,R)-2,3-butanediol; (S)-3-methyl-2-oxopentanoate; (S)-lactate; (S)-malate; 1-(sn-glycero-3-phospho)-1D-myo-inositol; 1-acylglycerophosphocholine; 2'-deoxyadenosine; 2'-deoxyguanosine; 2'-deoxyinosine; 2'-deoxyuridine; 2-isopropylmalate; 2-methylbutanal; 2-methylbutanol; 2-methylbutyl acetate; 2-oxoglutarate; 2-phenylethanol; 3-methylbutanal; 4-aminobenzoate; 5-aminolevulinate; 5-formyltetrahydrofolic acid; 7,8-diaminononanoate; 8-amino-7-oxononanoate; 9H-xanthine; acetaldehyde; acetate; adenine; adenosine 3',5'-bismonophosphate; adenosine; allantoate; allantoin; trehalose; alpha-D-glucosamine 6-phosphate; ammonium; biotin; carbon dioxide; choline; citrate; cytidine; cytosine; D-arabinose; D-fructose; D-galactose; D-galacturonate; D-glucitol; D-mannose; D-ribose; D-xylose; decanoate; deoxycytidine; dTTP; episterol; ergosterol; ethanol; ethanolamine; ethyl acetate; fecosterol; FMN; folate; formate; fumarate; gamma-aminobutyrate; glutathione disulfide; glutathione; glycerol; L-glycine; glycolaldehyde; glyoxylate; guanine; guanosine; H+; hexadecanal; hypoxanthine; indol-3-ylacetaldehyde; inosine; iron(2+); isoamyl acetate; isoamylol; isobutanol; isobutyl acetate; isobutyraldehyde; L-alanine; L-arabinitol; L-arabinose; L-arginine; L-asparagine; L-aspartate; L-cysteine; L-glucitol; L-glutamate; L-glutamine; L-histidine; L-homoserine; L-isoleucine; L-leucine; L-lysine; L-methionine; L-phenylalanine; L-proline; L-serine; L-sorbose; L-threonine; L-tryptophan; L-tyrosine; L-valine; lanosterol; laurate; maltose; myo-inositol; N,N'-diformyldityrosine; nicotinate; NMN; octanoate; ornithine; oxaloacetate; palmitate; palmitoleate; pectin; phenethyl acetate; phenylacetaldehyde; phosphate; potassium; putrescine; pyridoxine; pyruvate; riboflavin; S-adenosyl-L-methionine; S-methyl-L-methionine; sn-glycero-3-phosphocholine; sodium; spermidine; spermine; stearate; succinate; sucrose; sulphate; sulphite; taurine; TDP; thiamine; TMP; thymidine; tryptophol; uracil; urea; uridine.

Boundary reactions, extracellular, leaves the system: H2O; xanthosine; xylitol; zymosterol; 14-demethyllanosterol; ergosta-5,7,22,24(28)-tetraen-3beta-ol; butyrate; hexanoate; oleate; myristate; raffinose; melibiose; cysteamine; methanol; Ala-Gly; 3-oxalomalate(3-); 6-O-alpha-D-glucopyranosyl-D-fructofuranose; 5-dehydro-D-gluconate; D-tagatose; turanose; D-glucose 6-phosphate; alpha-maltotriose; D-glucose 1-phosphate; methyl alpha-D-glucopyranoside; D-Glucosamine; glycerone; Ala-Gln; Ala-Leu; Gly-Gln; Ala-His; Gly-Asn; Ala-Glu; Gly-Met; Ala-Asp; Gly-Glu; Ala-Thr; Met-Ala; L-citrulline; 2-aminobutanoate; choline phosphate; glycerol 1-phosphate; 2-phospho-D-glyceric acid; GMP; 3-phospho-serine; O-phosphonatooxy-D-serine(2-); diphosphate; triphosphate; phosphoenolpyruvate; N(omega)-phospho-L-arginine; carbamoyl phosphate; O-phosphoethanolamine; cysteamine S-phosphate; guanosine 2'-monophosphate; glycerol 2-phosphate(2-); 3'-GMP; 2-phosphoglycolate; 6-phospho-D-gluconate; D-mannose 6-phosphate; 2',3'-cyclic GMP; O(4)-phospho-L-tyrosine; O-phospho-L-threonine; 3-phosphonato-D-glycerate(3-); adenosine 2'-phosphate; 3'-AMP; 2',3'-cyclic AMP; D-mannose 1-phosphate; AMP; N(alpha)-acetyl-L-methionine; L-Methionine S-oxide; 3-sulfino-L-alanine; N-acetyl-L-cysteine; L-cysteate; 2-hydroxyethane-1-sulfonate; acetoacetate; N-acetyl-L-glutamate; UMP; CMP; thymidine 5'-monophosphate; thymidine 3'-monophosphate; cytidine 2'-phosphate; uridine 2'-phosphate; 3'-UMP; 2',3'-cyclic CMP; 2',3'-cyclic UMP; chloride; Cu2(+); Mn(2+); Zn(2+); Mg(2+); Ca(2+).

Boundary reactions, extracellular, closed by default: D-glucose; oxygen; (1->3)-beta-D-glucan; (R)-carnitine; (R)-lactate; (R)-mevalonate; (R)-pantothenate; (R,R)-2,3-butanediol; (S)-3-methyl-2-oxopentanoate; (S)-lactate; (S)-malate; 1-(sn-glycero-3-phospho)-1D-myo-inositol; 1-acylglycerophosphocholine; 2'-deoxyadenosine; 2'-deoxyguanosine; 2'-deoxyinosine; 2'-deoxyuridine; 2-isopropylmalate; 2-methylbutanal; 2-methylbutanol; 2-methylbutyl acetate; 2-oxoglutarate; 2-phenylethanol; 3-methylbutanal; 4-aminobenzoate; 5-aminolevulinate; 5-formyltetrahydrofolic acid; 7,8-diaminononanoate; 8-amino-7-oxononanoate; 9H-xanthine; acetaldehyde; acetate; adenine; adenosine 3',5'-bismonophosphate; adenosine; allantoate; allantoin; trehalose; alpha-D-glucosamine 6-phosphate; biotin; carbon dioxide; choline; citrate; cytidine; cytosine; D-arabinose; D-fructose; D-galactose; D-galacturonate; D-glucitol; D-mannose; D-ribose; D-xylose; decanoate; deoxycytidine; dTTP; episterol; ergosterol; ethanol; ethanolamine; ethyl acetate; fecosterol; FMN; folate; formate; fumarate; gamma-aminobutyrate; glutathione disulfide; glutathione; glycerol; L-glycine; glycolaldehyde; glyoxylate; guanine; guanosine; hexadecanal; hypoxanthine; indol-3-ylacetaldehyde; inosine; isoamyl acetate; isoamylol; isobutanol; isobutyl acetate; isobutyraldehyde; L-alanine; L-arabinitol; L-arabinose; L-arginine; L-asparagine; L-aspartate; L-cysteine; L-glucitol; L-glutamate; L-glutamine; L-histidine; L-homoserine; L-isoleucine; L-leucine; L-lysine; L-methionine; L-phenylalanine; L-proline; L-serine; L-sorbose; L-threonine; L-tryptophan; L-tyrosine; L-valine; lanosterol; laurate; maltose; myo-inositol; N,N'-diformyldityrosine; nicotinate; NMN; octanoate; ornithine; oxaloacetate; palmitate; palmitoleate; pectin; phenethyl acetate; phenylacetaldehyde; putrescine; pyridoxine; pyruvate; riboflavin; S-adenosyl-L-methionine; S-methyl-L-methionine; sn-glycero-3-phosphocholine; spermidine; spermine; stearate; succinate; sucrose; sulphite; taurine; TDP; thiamine; TMP; thymidine; tryptophol; uracil; urea; uridine; xanthosine; xylitol; zymosterol; 14-demethyllanosterol; ergosta-5,7,22,24(28)-tetraen-3beta-ol.

Boundary reactions, extracellular, closed by default: butyrate; hexanoate; oleate; myristate; raffinose; melibiose; cysteamine; methanol; Ala-Gly; 3-oxalomalate(3-); 6-O-alpha-D-glucopyranosyl-D-fructofuranose; 5-dehydro-D-gluconate; D-tagatose; turanose; D-glucose 6-phosphate; alpha-maltotriose; D-glucose 1-phosphate; methyl alpha-D-glucopyranoside; D-Glucosamine; glycerone; Ala-Gln; Ala-Leu; Gly-Gln; Ala-His; Gly-Asn; Ala-Glu; Gly-Met; Ala-Asp; Gly-Glu; Ala-Thr; Met-Ala; L-citrulline; 2-aminobutanoate; choline phosphate; glycerol 1-phosphate; 2-phospho-D-glyceric acid; GMP; 3-phospho-serine; O-phosphonatooxy-D-serine(2-); diphosphate; triphosphate; phosphoenolpyruvate; N(omega)-phospho-L-arginine; carbamoyl phosphate; O-phosphoethanolamine; cysteamine S-phosphate; guanosine 2'-monophosphate; glycerol 2-phosphate(2-); 3'-GMP; 2-phosphoglycolate; 6-phospho-D-gluconate; D-mannose 6-phosphate; 2',3'-cyclic GMP; O(4)-phospho-L-tyrosine; O-phospho-L-threonine; 3-phosphonato-D-glycerate(3-); adenosine 2'-phosphate; 3'-AMP; 2',3'-cyclic AMP; D-mannose 1-phosphate; AMP; N(alpha)-acetyl-L-methionine; L-Methionine S-oxide; 3-sulfino-L-alanine; N-acetyl-L-cysteine; L-cysteate; 2-hydroxyethane-1-sulfonate; acetoacetate; N-acetyl-L-glutamate; UMP; CMP; thymidine 5'-monophosphate; thymidine 3'-monophosphate; cytidine 2'-phosphate; uridine 2'-phosphate; 3'-UMP; 2',3'-cyclic CMP; 2',3'-cyclic UMP.

Boundary reactions, cytoplasm, leaves the system: biomass.

Boundary reactions, extracellular, enters the system: ammonium; D-glucose; H+; iron(2+); oxygen; phosphate; potassium; sodium; sulphate; H2O; chloride; Cu2(+); Mn(2+); Zn(2+); Mg(2+); Ca(2+).

Boundary reactions, cytoplasm, closed by default: biomass.

Boundary reactions, cytoplasm, enters the system: prot_pool.